Organism: Lotus japonicus
Source: PlantRegMap
Method: promoter motif matches that lie in conserved elements or pass the FunTFBS conservation filter

Targets with a functional binding site (FunTFBS) (39):
Lj0g3v0022029 Lj0g3v0057929 Lj0g3v0057939 Lj0g3v0118549 Lj0g3v0162459 Lj0g3v0164189 Lj0g3v0211939 Lj0g3v0266639 Lj0g3v0267649 Lj0g3v0273429 Lj0g3v0299869 Lj0g3v0305649 Lj0g3v0305659 Lj0g3v0313189 Lj0g3v0313199 Lj1g3v0626400 Lj1g3v1290380 Lj1g3v1383090 Lj2g3v1068910 Lj2g3v1326390 Lj2g3v1670840 Lj2g3v2292680 Lj2g3v2537520 Lj2g3v2904610 Lj3g3v0668970
Lj3g3v1896450 Lj3g3v2172630 Lj3g3v2576120 Lj4g3v0299420 Lj4g3v0506930 Lj4g3v2754230 Lj4g3v2820240 Lj5g3v0402730 Lj5g3v0466010 Lj5g3v0466020 Lj5g3v2147200 Lj5g3v2179650 Lj6g3v1629500 Lj6g3v1995790

Targets with a motif in a conserved element (267):
Lj3g3v2210410, Lj0g3v0172489, Lj0g3v0139149, Lj0g3v0348569, Lj0g3v0292009, Lj3g3v0323220, Lj0g3v0319429, Ljchlorog3v0003450, Lj0g3v0139359, Lj2g3v3121040, Lj0g3v0133859, Lj0g3v0356309, Lj1g3v4579120, Lj0g3v0018229, Lj0g3v0345949, Lj0g3v0357819, Lj0g3v0111219, Lj1g3v1788080, Lj1g3v4752510, Lj0g3v0146879, Lj6g3v2272070, Ljchlorog3v0003230, Lj0g3v0135169, Lj0g3v0315129, Lj1g3v4290130,
Lj5g3v1206590, Lj0g3v0363599, Lj2g3v3058500, Lj1g3v1787560, Lj0g3v0358169, Lj3g3v1664570, Lj0g3v0322909, Lj0g3v0338789, Lj2g3v2688000, Lj0g3v0358609, Lj0g3v0298009, Lj0g3v0352759, Lj5g3v1264010, Lj0g3v0188269, Lj2g3v2051160, Lj0g3v0324889, Lj3g3v3752060, Lj0g3v0244249, Lj0g3v0332819, Lj0g3v0296089, Lj4g3v0385880, Lj5g3v0369980, Lj0g3v0346109, Lj6g3v1318500, Lj0g3v0340539,
Lj0g3v0331019, Lj4g3v1332900, Lj0g3v0242709, Lj1g3v2098320, Lj1g3v2822700, Lj6g3v0776080, Lj0g3v0012049, Lj0g3v0311099, Lj0g3v0352769, Lj3g3v0235160, Lj0g3v0355739, Lj0g3v0352269, Lj0g3v0169669, Lj2g3v2001990, Lj0g3v0360409, Lj0g3v0352459, Lj1g3v4450300, Lj0g3v0051019, Lj0g3v0364319, Lj1g3v3116580, Lj4g3v2705910, Lj4g3v0654490, Lj4g3v1321030, Lj0g3v0078179, Lj3g3v2320500,
Lj0g3v0007839, Lj1g3v4830320, Lj3g3v2172640, Lj6g3v1065820, Lj2g3v1536280, Lj0g3v0357749, Lj0g3v0295779, Lj5g3v0308900, Lj0g3v0361699, Lj3g3v0797390, Lj6g3v2258870, Lj0g3v0346909, Lj0g3v0291029, Lj4g3v0153790, Lj0g3v0331719, Lj0g3v0319169, Lj1g3v3975180, Lj5g3v2056280, Ljchlorog3v0013190, Ljmitog3v0000780, Lj0g3v0062469, Lj5g3v1017050, Lj0g3v0331699, Lj0g3v0332789, Lj2g3v2002010,
Lj4g3v0998920, Lj1g3v4752520, Lj3g3v3315970, Lj0g3v0346379, Lj4g3v2139380, Lj1g3v4863050, Lj0g3v0358839, Lj0g3v0354639, Lj0g3v0036499, Lj0g3v0091289, Lj0g3v0138769, Lj3g3v1075080, Lj0g3v0349639, Lj0g3v0055369, Lj0g3v0309629, Lj5g3v0308960, Lj1g3v4495350, Lj2g3v0483880, Lj0g3v0227399, Lj0g3v0304929, Lj0g3v0302459, Lj1g3v4081470, Lj4g3v0445590, Lj0g3v0244259, Lj1g3v1381010,
Lj5g3v1003490, Lj4g3v1273670, Lj0g3v0361059, Lj1g3v3102660, Lj0g3v0319159, Lj6g3v0669970, Lj0g3v0095129, Lj0g3v0361049, Lj5g3v0308940, Lj0g3v0161679, Lj6g3v0927430, Lj0g3v0303579, Lj0g3v0337289, Lj0g3v0226649, Lj6g3v2258880, Lj1g3v4215500, Lj6g3v1067120, Lj0g3v0356259, Lj1g3v3407660, Lj0g3v0332769, Lj6g3v1318470, Lj6g3v1918180, Lj4g3v3002800, Lj1g3v3330250, Lj0g3v0302909,
Lj0g3v0328799, Lj0g3v0306099, Lj5g3v1003480, Lj0g3v0340899, Lj0g3v0036519, Lj4g3v2139360, Lj6g3v1318530, Lj0g3v0083019, Lj0g3v0346079, Lj3g3v0235150, Lj2g3v1014320, Lj0g3v0332779, Lj5g3v1498100, Lj0g3v0353189, Lj1g3v4226910, Lj0g3v0353929, Lj4g3v2215240, Lj0g3v0304219, Lj0g3v0169659, Lj3g3v3201030, Lj0g3v0360349, Lj0g3v0362949, Lj0g3v0140969, Lj0g3v0017029, Lj0g3v0332829,
Ljchlorog3v0013480, Lj0g3v0219219, Lj0g3v0256639, Lj0g3v0340009, Lj0g3v0351539, Lj5g3v0962970, Lj1g3v3217950, Lj0g3v0293239, Lj0g3v0308449, Lj0g3v0338809, Lj0g3v0299729, Lj5g3v0875720, Lj4g3v2139420, Lj0g3v0111229, Lj0g3v0352719, Lj0g3v0291929, Lj0g3v0017019, Lj0g3v0353499, Lj1g3v4830330, Lj3g3v0420610, Lj0g3v0326809, Lj0g3v0360359, Lj0g3v0355719, Lj0g3v0322119, Lj1g3v1697890,
Lj1g3v2822730, Lj5g3v1853230, Lj0g3v0351199, Lj0g3v0050979, Lj0g3v0101719, Lj6g3v2272080, Lj0g3v0089139, Lj4g3v2139390, Lj0g3v0354669, Lj2g3v3111020, Lj0g3v0311019, Lj0g3v0291279, Lj0g3v0161989, Lj0g3v0351869, Lj4g3v1983380, Lj0g3v0024989, Lj0g3v0339549, Lj0g3v0350309, Lj0g3v0024329, Lj0g3v0362219, Lj1g3v5060400, Lj1g3v3690340, Lj0g3v0214719, Lj0g3v0304879, Lj0g3v0295739,
Lj0g3v0343969, Lj0g3v0350519, Lj0g3v0320799, Lj1g3v2822660, Lj6g3v1318490, Lj0g3v0332809, Lj5g3v1014890, Lj1g3v5038150, Lj3g3v2769370, Lj0g3v0078899, Lj1g3v4764680.2, Lj0g3v0319469, Lj0g3v0357779, Lj0g3v0140899, Lj0g3v0090069, Lj0g3v0320139, Lj6g3v0378000, Lj0g3v0331839, Lj5g3v0109890, Lj0g3v0354289, Lj0g3v0078879, Lj0g3v0330099, Lj1g3v4328790, Lj0g3v0338779, Lj0g3v0298859,
Lj4g3v2192540, Lj0g3v0326689, Lj0g3v0310859, Lj0g3v0361969, Lj0g3v0309179, Lj0g3v0319899, Lj0g3v0335139, Lj0g3v0354609, Lj0g3v0261999, Lj0g3v0354009, Lj6g3v1901370, Lj1g3v2822690, Lj4g3v1273690, Lj4g3v1539400, Lj0g3v0345099, Lj0g3v0235549, Lj4g3v2192520

Regulon: Lj0g3v0057219 targets
